A KEGG organism pathway
Organism: Legionella oakridgensis (Prokaryotes > Bacteria > other Gammaproteobacteria > Legionella)
Genes are placed on KEGG's reference pathway by orthology. The organism may not use every step.

## Reactions
- UDP-N-acetyl-alpha-D-glucosamine => UDP-N-acetyl-3-(1-carboxyvinyl)-D-glucosamine. Phosphoenolpyruvate + UDP-N-acetyl-alpha-D-glucosamine <=> UDP-N-acetyl-3-(1-carboxyvinyl)-D-glucosamine + Orthophosphate (R00660, EC 2.5.1.7). Catalysed by UDP-N-acetylglucosamine 1-carboxyvinyltransferase: Loa_01910.
- UDP-N-acetyl-3-(1-carboxyvinyl)-D-glucosamine => UDP-N-acetylmuramate. UDP-N-acetylmuramate + NAD+ <=> UDP-N-acetyl-3-(1-carboxyvinyl)-D-glucosamine + NADH + H+ (R03191, EC 1.3.1.98). Catalysed by UDP-N-acetylmuramate dehydrogenase: Loa_00575.
- UDP-N-acetylmuramate => UDP-N-acetylmuramoyl-L-alanine. ATP + UDP-N-acetylmuramate + L-Alanine <=> ADP + Orthophosphate + UDP-N-acetylmuramoyl-L-alanine (R03193, EC 6.3.2.8). Catalysed by UDP-N-acetylmuramate--alanine ligase: Loa_00574.
- UDP-N-acetylmuramoyl-L-alanine => UDP-N-acetylmuramoyl-L-alanyl-D-glutamate. ATP + UDP-N-acetylmuramoyl-L-alanine + D-Glutamate <=> ADP + Orthophosphate + UDP-N-acetylmuramoyl-L-alanyl-D-glutamate (R02783, EC 6.3.2.9). Catalysed by UDP-N-acetylmuramoylalanine--D-glutamate ligase: Loa_00572.
- UDP-N-acetylmuramoyl-L-alanyl-gamma-D-glutamyl-L-lysine + D-Alanyl-D-alanine => UDPMurNAc(oyl-L-Ala-D-gamma-Glu-L-Lys-D-Ala-D-Ala). ATP + UDP-N-acetylmuramoyl-L-alanyl-gamma-D-glutamyl-L-lysine + D-Alanyl-D-alanine <=> ADP + Orthophosphate + UDPMurNAc(oyl-L-Ala-D-gamma-Glu-L-Lys-D-Ala-D-Ala) (R04573, EC 6.3.2.10). Catalysed by UDP-N-acetylmuramoyl-tripeptide--D-alanyl-D-alanine ligase: Loa_00570.
- UDPMurNAc(oyl-L-Ala-D-gamma-Glu-L-Lys-D-Ala-D-Ala) + di-trans,poly-cis-Undecaprenyl phosphate => MurAc(oyl-L-Ala-D-gamma-Glu-L-Lys-D-Ala-D-Ala)-diphospho-undecaprenol. UDPMurNAc(oyl-L-Ala-D-gamma-Glu-L-Lys-D-Ala-D-Ala) + di-trans,poly-cis-Undecaprenyl phosphate <=> UMP + MurAc(oyl-L-Ala-D-gamma-Glu-L-Lys-D-Ala-D-Ala)-diphospho-undecaprenol (R05629, EC 2.7.8.13). Catalysed by phospho-N-acetylmuramoyl-pentapeptide-transferase: Loa_00571.
- MurAc(oyl-L-Ala-D-gamma-Glu-L-Lys-D-Ala-D-Ala)-diphospho-undecaprenol => Undecaprenyl-diphospho-N-acetylmuramoyl-(N-acetylglucosamine)-L-alanyl-gamma-D-glutamyl-L-lysyl-D-alanyl-D-alanine. MurAc(oyl-L-Ala-D-gamma-Glu-L-Lys-D-Ala-D-Ala)-diphospho-undecaprenol + UDP-N-acetyl-alpha-D-glucosamine <=> Undecaprenyl-diphospho-N-acetylmuramoyl-(N-acetylglucosamine)-L-alanyl-gamma-D-glutamyl-L-lysyl-D-alanyl-D-alanine + UDP (R05662, EC 2.4.1.227). Catalysed by UDP-N-acetylglucosamine--N-acetylmuramyl-(pentapeptide) pyrophosphoryl-undecaprenol N-acetylglucosamine transferase: Loa_01213.
- UDP-N-acetylmuramoyl-L-alanyl-D-glutamate => UDP-N-acetylmuramoyl-L-alanyl-gamma-D-glutamyl-meso-2,6-diaminopimelate. ATP + UDP-N-acetylmuramoyl-L-alanyl-D-glutamate + meso-2,6-Diaminoheptanedioate <=> ADP + Orthophosphate + UDP-N-acetylmuramoyl-L-alanyl-gamma-D-glutamyl-meso-2,6-diaminopimelate (R02788, EC 6.3.2.13). Catalysed by UDP-N-acetylmuramoyl-L-alanyl-D-glutamate--2,6-diaminopimelate ligase: Loa_02123.
- UDP-N-acetylmuramoyl-L-alanyl-gamma-D-glutamyl-meso-2,6-diaminopimelate + D-Alanyl-D-alanine => UDP-N-acetylmuramoyl-L-alanyl-D-glutamyl-6-carboxy-L-lysyl-D-alanyl-D-alanine. ATP + UDP-N-acetylmuramoyl-L-alanyl-gamma-D-glutamyl-meso-2,6-diaminopimelate + D-Alanyl-D-alanine <=> ADP + Orthophosphate + UDP-N-acetylmuramoyl-L-alanyl-D-glutamyl-6-carboxy-L-lysyl-D-alanyl-D-alanine (R04617, EC 6.3.2.10). Catalysed by UDP-N-acetylmuramoyl-tripeptide--D-alanyl-D-alanine ligase: Loa_00570.
- UDP-N-acetylmuramoyl-L-alanyl-D-glutamyl-6-carboxy-L-lysyl-D-alanyl-D-alanine + di-trans,poly-cis-Undecaprenyl phosphate => Undecaprenyl-diphospho-N-acetylmuramoyl-L-alanyl-D-glutamyl-meso-2,6-diaminopimeloyl-D-alanyl-D-alanine. UDP-N-acetylmuramoyl-L-alanyl-D-glutamyl-6-carboxy-L-lysyl-D-alanyl-D-alanine + di-trans,poly-cis-Undecaprenyl phosphate <=> UMP + Undecaprenyl-diphospho-N-acetylmuramoyl-L-alanyl-D-glutamyl-meso-2,6-diaminopimeloyl-D-alanyl-D-alanine (R05630, EC 2.7.8.13). Catalysed by phospho-N-acetylmuramoyl-pentapeptide-transferase: Loa_00571.
- Undecaprenyl-diphospho-N-acetylmuramoyl-L-alanyl-D-glutamyl-meso-2,6-diaminopimeloyl-D-alanyl-D-alanine => Undecaprenyl-diphospho-N-acetylmuramoyl-(N-acetylglucosamine)-L-alanyl-D-glutamyl-meso-2,6-diaminopimeloyl-D-alanyl-D-alanine. Undecaprenyl-diphospho-N-acetylmuramoyl-L-alanyl-D-glutamyl-meso-2,6-diaminopimeloyl-D-alanyl-D-alanine + UDP-N-acetyl-alpha-D-glucosamine <=> Undecaprenyl-diphospho-N-acetylmuramoyl-(N-acetylglucosamine)-L-alanyl-D-glutamyl-meso-2,6-diaminopimeloyl-D-alanyl-D-alanine + UDP (R05032, EC 2.4.1.227). Catalysed by UDP-N-acetylglucosamine--N-acetylmuramyl-(pentapeptide) pyrophosphoryl-undecaprenol N-acetylglucosamine transferase: Loa_01213.
- UDP-N-acetyl-3-(1-carboxyvinyl)-D-glucosamine => UDP-N-acetylmuramate. UDP-N-acetylmuramate + NADP+ <=> UDP-N-acetyl-3-(1-carboxyvinyl)-D-glucosamine + NADPH + H+ (R03192, EC 1.3.1.98). Catalysed by UDP-N-acetylmuramate dehydrogenase: Loa_00575.
- D-Alanine <=> D-Alanyl-D-alanine. ATP + 2 D-Alanine <=> ADP + Orthophosphate + D-Alanyl-D-alanine (R01150, EC 6.3.2.4). Catalysed by D-alanine-D-alanine ligase: Loa_00577.
- trans,trans-Farnesyl diphosphate => di-trans,poly-cis-Undecaprenyl diphosphate. trans,trans-Farnesyl diphosphate + 8 Isopentenyl diphosphate <=> di-trans,poly-cis-Undecaprenyl diphosphate + 8 Diphosphate (R06447, EC 2.5.1.31). Catalysed by undecaprenyl diphosphate synthase: Loa_02343.

## Other genes on the map
- Loa_01150: penicillin-binding protein, 1A family [K05366; EC 2.4.99.28, 3.4.16.4]
- Loa_01107: penicillin-binding protein 2 [K05515; EC 3.4.16.4]
- Loa_02125: cell division protein FtsI/penicillin-binding protein 2 [K03587; EC 3.4.16.4]
- dacC (Loa_01652): D-alanyl-D-alanine carboxypeptidase [K07258; EC 3.4.16.4]
- Loa_00594: D-alanyl-D-alanine carboxypeptidase, serine-type, PBP4 family [K07259; EC 3.4.16.4, 3.4.21.-]

## Compounds on the reference map, across all species
UDP-N-acetyl-alpha-D-glucosamine; D-Alanine; trans,trans-Farnesyl diphosphate; UDP-N-acetylmuramoyl-L-alanyl-D-glutamate; D-Alanyl-D-alanine; UDP-N-acetylmuramate; UDP-N-acetylmuramoyl-L-alanine; di-trans,poly-cis-Undecaprenyl diphosphate; UDP-N-acetyl-3-(1-carboxyvinyl)-D-glucosamine; UDPMurNAc(oyl-L-Ala-D-gamma-Glu-L-Lys-D-Ala-D-Ala); MurAc(oyl-L-Ala-D-gamma-Glu-L-Lys-D-Ala-D-Ala)-diphospho-undecaprenol; UDP-N-acetylmuramoyl-L-alanyl-gamma-D-glutamyl-meso-2,6-diaminopimelate; UDP-N-acetylmuramoyl-L-alanyl-D-glutamyl-6-carboxy-L-lysyl-D-alanyl-D-alanine; UDP-N-acetylmuramoyl-L-alanyl-gamma-D-glutamyl-L-lysine; Undecaprenyl-diphospho-N-acetylmuramoyl-(N-acetylglucosamine)-L-alanyl-gamma-D-glutamyl-L-lysyl-D-alanyl-D-alanine; Undecaprenyl-diphospho-N-acetylmuramoyl-(N-acetylglucosamine)-L-alanyl-D-isoglutaminyl-L-lysyl-D-alanyl-D-alanine; Undecaprenyl-diphospho-N-acetylmuramoyl-(N-acetylglucosamine)-L-alanyl-D-isoglutaminyl-L-lysyl-(glycyl)5-D-alanyl-D-alanine; Crosslinked peptidoglycan; Undecaprenyl-diphospho-N-acetylmuramoyl-L-alanyl-D-glutamyl-meso-2,6-diaminopimeloyl-D-alanyl-D-alanine; Undecaprenyl-diphospho-N-acetylmuramoyl-(N-acetylglucosamine)-L-alanyl-D-glutamyl-meso-2,6-diaminopimeloyl-D-alanyl-D-alanine; Undecaprenyl-diphospho-N-acetylmuramoyl-(N-acetylglucosamine)-L-alanyl-D-isoglutaminyl-L-lysyl-(glycyl)-D-alanyl-D-alanine; Undecaprenyl-diphospho-N-acetylmuramoyl-(N-acetylglucosamine)-L-alanyl-D-isoglutaminyl-L-lysyl-(glycyl)3-D-alanyl-D-alanine; Undecaprenyl-diphospho-N-acetylmuramoyl-(N-acetylglucosamine)-L-alanyl-gamma-D-glutamyl-L-lysyl-(L-alanyl-L-alanyl)-D-alanyl-D-alanine; Undecaprenyl-diphospho-N-acetylmuramoyl-(N-acetylglucosamine)-L-alanyl-gamma-D-glutamyl-L-lysyl-(L-alanyl)-D-alanyl-D-alanine; di-trans,poly-cis-Undecaprenyl phosphate; di-trans,poly-cis-Undecaprenol; UDP-N-acetyl-alpha-D-muramoyl-L-alanyl-L-glutamate

This pathway is Peptidoglycan biosynthesis - Legionella oakridgensis.
KEGG pathway lok00550
Class: Metabolism > Glycan biosynthesis and metabolism

Peptidoglycan is a macromolecule made of long aminosugar strands cross-linked by short peptides. It forms the cell wall in bacteria surrounding the cytoplasmic membrane. The glycan strands are typically comprised of repeating N-acetylglucosamine (GlcNAc) and N-acetylmuramic acid (MurNAc) disaccharides. Each MurNAc is linked to a peptide of three to five amino acid residues. Disaccharide subunits are first assembled on the cytoplasmic side of the bacterial membrane on a polyisoprenoid anchor (lipid I and II). Polymerization of disaccharide subunits by transglycosylases and cross-linking of glycan strands by transpeptidases occur on the other side of the membrane. Bacterial cell wall biosynthesis inhibitors form a major class of antibiotics.

## Related pathways
- D-Amino acid metabolism; Amino sugar and nucleotide sugar metabolism; Terpenoid backbone biosynthesis
